EMBL GEMs Paracoccus sanguinis DSM 29303: Exchange and demand reactions
Organism: Paracoccus sanguinis DSM 29303
123 reactions.

Boundary reactions, extracellular space, both ways: D-Glucose; H2O; H+; 2-Phosphoglycolate; L-Leucine; 3'-AMP; 3'-cmp; 3'-GMP; 3-Methylbutanoic acid; 3'-UMP; 4-Aminobenzoate; 4-Hydroxybenzoate; L-Alanine; Chloride; 4-Aminobutanoate; Acetoacetate; Acetaldehyde; Acetate; Choline; Phosphate; Ammonium; L-Malate; D-Alanyl-D-alanine; L-Asparagine; D-Alanine; L-Glutamine; Glycine; D Arabinose; Fe3+; L-Lysine; L-Aspartate; Arsenite; Arsenate; Potassium; L-Proline; Methanol; Butanesulfonate; Butyrate (n-C4:0); Benzoate; Calcium; Choline sulfate; Citrate; Magnesium; Mn2+; Co2+; Zinc; Succinate; Formate; Oxalate; CO2; Cu2+; Cu+; O2; L-Glutamate; Diacetyl; Decanoate (n-C10:0); D-Lactate; Deoxyribose; D-Galacturonate; Ethanolamine; Ethanol; H2; Fe2+; Enterochelin; Fe-enterobactin; D-Fructose; Sn-Glycero-3-phosphocholine; D-Galactose; D-Galactonate; Galactitol; D-Glucuronate; Glycine betaine; Glycolate; Glycogen; Glycerol; Guanine; Hydrogen sulfide; Hexanesulfonate; L-Histidine; 4-Hydroxyphenylacetate; Hypoxanthine; Taurine; Isobutyrate; Indole 3 acetaldehyde; L-Idonate; L-Isoleucine; Myo-Inositol; KDO(2)-lipid IV(A); L-Lactate; D-Mannose 1-phosphate; D-Mannose 6-phosphate; L-Methionine; Molybdate; Methanesulfonate; NMN; Nitrite; Nitrate; Octanoate (n-C8:0); Phenylacetaldehyde; Phenylacetic acid; Propionate (n-C3:0); L-Prolinylglycine; Putrescine; Pyridoxine; Pyruvate; Sulfate; L-Valine; Spermidine; Urea; Salmochelin-S4-Fe-III; Salmochelin-S4; Sulfite; Sulfur; Toluene; Thiosulfate; Xanthine.

Boundary reactions, cytosol, leaves the system: 2-Octaprenyl-6-hydroxyphenol; 4-Hydroxy-benzyl alcohol; 5'-deoxyribose; Bis-molybdopterin guanine dinucleotide; Heme O; Lipoate (protein bound); Siroheme.